One subsystem of EMBL GEMs Oceanobacillus sojae SK 2, a genome-scale metabolic model of Oceanobacillus sojae SK 2: 4 reactions and 4 genes.
The model file names no subsystems; reactions are grouped by the subsystem or pathway that their identifiers have in BiGG, VMH, KEGG or MetaCyc, so a group may be only a fragment of its pathway.

1. L-alanine dehydrogenase, EC 1.4.1.1
   L-Alanine + H2O + NAD+ => H+ + NADH + Ammonium + Pyruvate  (cytosol)
   Genes: WP_077604498.1 or WP_077604879.1

2. Phenylacetate-CoA ligase (indoleacetate)
   ATP + CoA + Indole 3 acetate => AMP + Diphosphate + S-2-(indol-3-yl)acetyl-CoA  (cytosol)

3. Pyridoxal-5-phosphate synthase
   Glyceraldehyde 3-phosphate + L-Glutamine + Alpha-D-Ribose 5-phosphate => L-Glutamate + H+ + 3 H2O + Phosphate + Pyridoxal 5'-phosphate  (cytosol)

4. Ornithine transacetylase, EC 2.3.1.35
   N2-Acetyl-L-ornithine + L-Glutamate <=> N-Acetyl-L-glutamate + Ornithine  (cytosol)
   Genes: WP_077603374.1 or WP_077603450.1

Genes: WP_077604498.1, WP_077604879.1, WP_077603374.1, WP_077603450.1

Subsystem: Amino Acid Metabolism